AGORA2 Lachnospira multipara ATCC 19207: Urea cycle
Organism: Lachnospira multipara ATCC 19207
6 reactions and 7 genes.
Reactions are grouped by the subsystem they have in other AGORA2 strains.

reaction | equation | compartment | EC | gene rule | PMID
N-acetylglutamate synthase | Acetyl-CoA + L-glutamate -> N-acetyl-L-glutamate(2-) + Coenzyme A + proton | cytoplasm | 2.3.1.1 | g.209041.CDS.1846 | -
N-acetyl-g-glutamyl-phosphate reductase | 2-acetamido-5-oxopentanoate + Nicotinamide adenine dinucleotide phosphate + hydrogenphosphate <-> N-acetyl-L-gamma-glutamyl phosphate(3-) + proton + Nicotinamide adenine dinucleotide phosphate - reduced | cytoplasm | 1.2.1.38 | g.209041.CDS.1535 | -
L-Glutamate 5-Semialdehyde Dehydratase (Spontaneous) | L-Glutamate 5-semialdehyde -> 1-Pyrroline-5-carboxylate + Water + proton | cytoplasm | - | - | -
ornithine carbamoyltransferase | Carbamoyl phosphate + Ornithine <-> L-citrulline + proton + hydrogenphosphate | cytoplasm | 2.1.3.3 | g.209041.CDS.1671 | -
Ornithine Decarboxylase | proton + Ornithine -> Carbon dioxide + Putrescine | cytoplasm | 4.1.1.17 | g.209041.CDS.1181 or g.209041.CDS.887 or g.209041.CDS.2233 | -
Spermidine Synthase | S-Adenosylmethioninamine + Putrescine -> 5-Methylthioadenosine + proton + Spermidine | cytoplasm | 2.5.1.16 | g.209041.CDS.2202 | -

Genes: g.209041.CDS.1846, g.209041.CDS.1535, g.209041.CDS.1671, g.209041.CDS.1181, g.209041.CDS.887, g.209041.CDS.2233, g.209041.CDS.2202